Protoporphyrin-IX biosynthesis in Sylvia atricapilla

Class: Porphyrin-containing compound metabolism. Proteins placed by automatic annotation (unreviewed entries).

Sub-pathway: 5-aminolevulinate from glycine
Step 1 of 1: 5-aminolevulinate synthase (EC 2.3.1.37). Genes: Alas1 (SYLATR_R03549, A0A7K7EQ00)
  succinyl-CoA + glycine + H(+) = 5-aminolevulinate + CO2 + CoA [RHEA:12921]

Sub-pathway: coproporphyrinogen-III from 5-aminolevulinate
Step 1 of 4: porphobilinogen synthase (EC 4.2.1.24). Genes: Alad (SYLATR_R07743, A0A7K7E3P6)
  2 5-aminolevulinate = porphobilinogen + 2 H2O + H(+) [RHEA:24064]
Step 2 of 4: hydroxymethylbilane synthase (EC 2.5.1.61). Genes: Hmbs (SYLATR_R10480, A0A7K7EEE2)
  4 porphobilinogen + H2O = hydroxymethylbilane + 4 NH4(+) [RHEA:13185]
Step 3 of 4: uroporphyrinogen-III synthase (EC 4.2.1.75). Genes: Uros (SYLATR_R13346, A0A7K7EHW8)
  hydroxymethylbilane = uroporphyrinogen III + H2O [RHEA:18965]
Step 4 of 4: uroporphyrinogen decarboxylase (EC 4.1.1.37). Genes: Urod (SYLATR_R03737, A0A7K7EAE9)
  uroporphyrinogen III + 4 H(+) = coproporphyrinogen III + 4 CO2 [RHEA:19865]
  uroporphyrinogen I + 4 H(+) = coproporphyrinogen I + 4 CO2 [RHEA:31239]
